Photosynthesis > photophosphorylation > photosystem II > PS-II complex > component PsbR
Chenopodium quinoa, MapMan bin assignment (MapMan store resource 546)

Identifier: 1.1.1.2.8
Parent bin: Photosynthesis > photophosphorylation > photosystem II > PS-II complex

Genes assigned to this bin (2):
- aur62004366-ra
- aur62022575-ra
